Transport, extracellular in Methylocystis rosea SV97
Subsystem of EMBL GEMs Methylocystis rosea SV97, a genome-scale metabolic model of Methylocystis rosea SV97. It holds 20 reactions and 8 genes.
The model file names no subsystems; reactions are grouped by the subsystem or pathway that their identifiers have in BiGG, VMH, KEGG or MetaCyc, so a group may be only a fragment of its pathway.

1. Acetaldehyde reversible transport (ACALDt)
   Acetaldehyde [extracellular space] ⇌ Acetaldehyde [cytosol]
   Genes: none (spontaneous)

2. L arganine reversible transport via proton symport (ARGt2r)
   L-Arginine [extracellular space] + H+ [extracellular space] → L-Arginine [cytosol] + H+ [cytosol]
   Genes: WP_018407973.1

3. Aspartate transport via proton symport (2 H) (ASPt2_2)
   L-Aspartate [extracellular space] + 2 H+ [extracellular space] → L-Aspartate [cytosol] + 2 H+ [cytosol]
   Genes: WP_018407594.1

4. Benzoate transport (diffusion) (BZt)
   Benzoate [extracellular space] ⇌ Benzoate [cytosol]
   Genes: none (spontaneous)

5. CO2 transporter via diffusion (CO2t)
   CO2 [extracellular space] ⇌ CO2 [cytosol]
   Genes: none (spontaneous)

6. D lactate transport via proton symport (D_LACt2)
   H+ [extracellular space] + D-Lactate [extracellular space] ⇌ H+ [cytosol] + D-Lactate [cytosol]

7. Fumarate transport via proton symport (2 H) (FUMt2_2)
   Fumarate [extracellular space] + 2 H+ [extracellular space] → Fumarate [cytosol] + 2 H+ [cytosol]
   Genes: WP_018407594.1

8. H2O transport via diffusion (H2Ot)
   H2O [extracellular space] ⇌ H2O [cytosol]
   Genes: WP_018409026.1 (can also be spontaneous)

9. H2St
   Hydrogen sulfide [extracellular space] ⇌ Hydrogen sulfide [cytosol]
   Genes: none (spontaneous)

10. Lactose transport via proton symport (LCTSt)
   H+ [extracellular space] + Lactose [extracellular space] ⇌ H+ [cytosol] + Lactose [cytosol]

11. Malate transport via proton symport (2 H) (MALt2_2)
   2 H+ [extracellular space] + L-Malate [extracellular space] → 2 H+ [cytosol] + L-Malate [cytosol]
   Genes: WP_018407594.1

12. Sodium proton antiporter  HNA is 11 (NAt3_1)
   Sodium [cytosol] + H+ [extracellular space] → H+ [cytosol] + Sodium [extracellular space]
   Genes: WP_018407178.1 or WP_018408998.1

13. Ammonia reversible transport (NH4t)
   Ammonium [extracellular space] ⇌ Ammonium [cytosol]
   Genes: WP_026222880.1 (can also be spontaneous)

14. O2 transport  diffusion (O2t)
   O2 [extracellular space] ⇌ O2 [cytosol]
   Genes: none (spontaneous)

15. Phosphate reversible transport via symport (PIt2r)
   H+ [extracellular space] + Phosphate [extracellular space] ⇌ H+ [cytosol] + Phosphate [cytosol]
   Genes: WP_018408251.1

16. L proline reversible transport via proton symport (PROt2r)
   H+ [extracellular space] + L-Proline [extracellular space] ⇌ H+ [cytosol] + L-Proline [cytosol]
   Genes: WP_018407793.1

17. Spermidine transport out via proton antiport (SPMDt3)
   Spermidine [cytosol] + H+ [extracellular space] → H+ [cytosol] + Spermidine [extracellular space]

18. Succinate transport via proton symport (2 H) (SUCCt2_2)
   2 H+ [extracellular space] + Succinate [extracellular space] → 2 H+ [cytosol] + Succinate [cytosol]
   Genes: WP_018407594.1

19. Uracil transport via facilated diffusion (URAt)
   Uracil [extracellular space] ⇌ Uracil [cytosol]

20. Urea transport via facilitate diffusion (UREAt)
   Urea [extracellular space] ⇌ Urea [cytosol]

Genes: WP_018407973.1, WP_018407594.1, WP_018409026.1, WP_018407178.1, WP_018408998.1, WP_026222880.1, WP_018408251.1, WP_018407793.1